# Enterococcus sp. DIV0779

Carbohydrate-active enzymes of this genome, by CAZy family (locus or protein name [GenBank protein]).
Taxonomy ID: 2774992
Lineage: cellular organisms; Bacteria; Bacillati; Bacillota; Bacilli; Lactobacillales; Enterococcaceae; Enterococcus; unclassified Enterococcus
Glycoside Hydrolases (GH) in 45 proteins; GlycosylTransferases (GT) in 25 proteins; Polysaccharide Lyases (PL) in 2 proteins; Carbohydrate Esterases (CE) in 5 proteins; Auxiliary Activitys (AA) in 2 proteins; Carbohydrate-Binding Modules (CBM) in 9 proteins

GH1 (7): IGL89_001091 [XUC40638.1]; IGL89_000223 [XUC39792.1]; IGL89_000861 [XUC40425.1]; IGL89_000224 [XUC39793.1]; IGL89_000243 [XUC39812.1]; IGL89_002052 [XUC41592.1]; IGL89_001375 [XUC40919.1]
GH2 (1): IGL89_002153 [XUC41693.1]
GH3 (1): IGL89_001086 [XUC40633.1]
GH4 (1): IGL89_001257 [XUC40801.1]
GH13 (3): IGL89_001371 [XUC40915.1]; IGL89_001196 [XUC40740.1]; IGL89_001197 [XUC40741.1]
GH18 (2): IGL89_002241 [XUC41780.1]; IGL89_000259 [XUC39828.1]
GH18+GH20 (1): IGL89_000096 [XUC39693.1]
GH23 (2): IGL89_000801 [XUC40366.1]; IGL89_001296 [XUC40840.1]
GH25 (1): IGL89_001780 [XUC41321.1]
GH25+CBM50+CBM50 (1): IGL89_001673 [XUC41216.1]
GH32 (1): IGL89_001372 [XUC40916.1]
GH35 (1): IGL89_001564 [XUC41108.1]
GH38 (1): IGL89_001472 [XUC41016.1]
GH63 (1): IGL89_000060 [XUC39657.1]
GH65 (2): IGL89_000780 [XUC40345.1]; IGL89_002495 [XUC42029.1]
GH73 (2): IGL89_000178 [XUC39775.1]; IGL89_001870 [XUC41411.1]
GH73+CBM50 (1): IGL89_001356 [XUC40900.1]
GH73+CBM50+CBM50 (1): IGL89_002079 [XUC41619.1]
GH73+CBM50+CBM50+CBM50+CBM50+CBM50+CBM50 (1): IGL89_000641 [XUC40206.1]
GH88 (1): IGL89_001838 [XUC41379.1]
GH92 (1): IGL89_001820 [XUC41361.1]
GH94 (1): IGL89_001087 [XUC40634.1]
GH101 (1): IGL89_001559 [XUC41103.1]
GH105 (1): IGL89_000318 [XUC39887.1]
GH125 (1): IGL89_001473 [XUC41017.1]
GH126 (1): IGL89_000708 [XUC40273.1]
GH136 (1): IGL89_001832 [XUC41373.1]
GH154 (1): IGL89_001839 [XUC41380.1]
GH170 (3): IGL89_000666 [XUC40231.1]; IGL89_001310 [XUC40854.1]; IGL89_001939 [XUC41480.1]
GT2 (9): IGL89_002286 [XUC41820.1]; IGL89_000711 [XUC40276.1]; IGL89_001777 [XUC41318.1]; IGL89_001787 [XUC41328.1]; IGL89_001798 [XUC41339.1]; IGL89_001989 [XUC41530.1]; IGL89_001793 [XUC41334.1]; IGL89_001782 [XUC41323.1]; IGL89_001800 [XUC41341.1]
GT2+GT2 (2): IGL89_001786 [XUC41327.1]; IGL89_001988 [XUC41529.1]
GT4 (2): IGL89_002266 [XUC41805.1]; IGL89_002267 [XUC41806.1]
GT8 (2): IGL89_001569 [XUC41113.1]; IGL89_001570 [XUC41114.1]
GT26 (1): IGL89_001024 [XUC40571.1]
GT28 (1): IGL89_000836 [XUC40400.1]
GT51 (3): IGL89_000526 [XUC40092.1]; IGL89_001000 [XUC40547.1]; IGL89_001503 [XUC41047.1]
GT119 (4): IGL89_001147 [XUC40694.1]; IGL89_001146 [XUC40693.1]; IGL89_001998 [XUC41539.1]; IGL89_001959 [XUC41500.1]
GTnc (1): IGL89_001799 [XUC41340.1]
PL12 (1): IGL89_000472 (fragment) [XUC40038.1]
CE4 (2): IGL89_001576 [XUC41120.1]; IGL89_000443 [XUC40009.1]
CE7 (1): IGL89_001084 (fragment) [XUC40631.1]
CE9 (2): IGL89_001163 [XUC40709.1]; IGL89_002395 [XUC41929.1]
AA10 (2): IGL89_000260 [XUC39829.1]; IGL89_002582 [XUC42116.1]
CBM32+PL8 (1): IGL89_002384 [XUC41918.1]
CBM34+GH13 (1): IGL89_001195 [XUC40739.1]
CBM50 (3): IGL89_000331 [XUC39900.1]; IGL89_001321 [XUC40865.1]; IGL89_001983 [XUC41524.1]